Organism: Ustilaginoidea virens. Proteins placed by automatic annotation (unreviewed entries).

Other members. Genes: UV8b_03870 (A0A063BS78), UV8b_01070 (A0A063C3L6), UV8b_03818 (A0A063C7Y6), UV8b_06323 (A0A1B5L8G7), UV8b_00141 (A0A8E5HIH7), UV8b_02220 (A0A8E5HM89), UV8b_02429 (A0A8E5HMU8), UV8b_03645 (A0A8E5HQ01), UV8b_03591 (A0A8E5HQ65), UV8b_04846 (A0A8E5HS30), UV8b_06123 (A0A8E5HUS1), UV8b_00627 (A0A8E5MEI1), UV8b_03249 (A0A8E5MG04), UV8b_04119 (A0A8E5MGU6), UV8b_03698 (A0A8E5MH03), UV8b_03552 (A0A8E5MH53), UV8b_07812 (A0A8E5ML56)

Pathway: protein ubiquitination (protein modification) in Ustilaginoidea virens.
